Molybdopterin biosynthesis in Pedococcus cremeus

Class: Cofactor biosynthesis. Proteins placed by automatic annotation (unreviewed entries).

Member: molybdopterin molybdotransferase (EC 2.10.1.1). Genes: SAMN05216199_3870 (A0A1H9XIF2)
  adenylyl-molybdopterin + molybdate = Mo-molybdopterin + AMP + H(+) [RHEA:35047]
Member: GTP 3',8-cyclase (EC 4.1.99.22). Genes: moaA (SAMN05216199_3235, A0A1H9WYM1)
  GTP + AH2 + S-adenosyl-L-methionine = (8S)-3',8-cyclo-7,8-dihydroguanosine 5'-triphosphate + 5'-deoxyadenosine + L-methionine + A + H(+) [RHEA:49576]
Member: cyclic pyranopterin monophosphate synthase (EC 4.6.1.17). Genes: moaC (SAMN05216199_3871, A0A1H9XIS1)
  (8S)-3',8-cyclo-7,8-dihydroguanosine 5'-triphosphate = cyclic pyranopterin phosphate + diphosphate [RHEA:49580]
Other members. Genes: SAMN05216199_3872 (A0A1H9XIC6)
